Organism: Tardibacter chloracetimidivorans. Proteins placed by automatic annotation (unreviewed entries).

Sub-pathway: glycine from L-serine
Step 1 of 1: glycine hydroxymethyltransferase (EC 2.1.2.1). Genes: glyA (BSL82_09920, A0A1L3ZVC9)
  (6R)-5,10-methylene-5,6,7,8-tetrahydrofolate + glycine + H2O = (6S)-5,6,7,8-tetrahydrofolate + L-serine [RHEA:15481]

Pathway: glycine biosynthesis (amino-acid biosynthesis) in Tardibacter chloracetimidivorans.
